Organism: Tripterygium wilfordii
Source: MapMan bin assignment (PLAZA 5.0)

Genes assigned to this bin (2):
- TWI81G0763
- TWI60G0060

MapMan bin: Nucleotide metabolism > purines > GMP biosynthesis > GMP synthetase (GMPS)
Identifier: 6.1.2.3
Parent bin: Nucleotide metabolism > purines > GMP biosynthesis
